Oxidative Phosphorylation in Domibacillus indicus SD 111
Subsystem of EMBL GEMs Domibacillus indicus SD 111, a genome-scale metabolic model of Domibacillus indicus SD 111. It holds 14 reactions and 14 genes.
The model file names no subsystems; reactions are grouped by the subsystem or pathway that their identifiers have in BiGG, VMH, KEGG or MetaCyc, so a group may be only a fragment of its pathway.

1. Glycerol-3-phosphate dehydrogenase (ubiquinone-8)
   Glycerol 3-phosphate + Ubiquinone-8 => Dihydroxyacetone phosphate + Ubiquinol-8  (cytosol)
   Genes: WP_046174972.1

2. Glycerol-3-phosphate dehydrogenase (demethylmenaquinone-8), EC 1.1.99.5
   2-Demethylmenaquinone 8 + Glycerol 3-phosphate => 2-Demethylmenaquinol 8 + Dihydroxyacetone phosphate  (cytosol)
   Genes: WP_046174972.1

3. Glucose dehydrogenase (ubiquinone-8 as acceptor) (periplasm)
   Ubiquinone-8 [cytosol] + D-Glucose [periplasm] + H2O [periplasm] => Ubiquinol-8 [cytosol] + D-Gluconate [periplasm] + H+ [periplasm]
   Genes: WP_046175952.1

4. L-Lactate dehydrogenase (ubiquinone), EC 1.1.2.3
   L-Lactate + Ubiquinone-8 => Pyruvate + Ubiquinol-8  (cytosol)
   Genes: WP_046175659.1 and WP_046175660.1 and WP_046175661.1

5. NADPH Quinone Reductase (Ubiquinone-8)
   H+ + NADPH + Ubiquinone-8 => NADP+ + Ubiquinol-8  (cytosol)
   Genes: WP_046176024.1

6. NAD transhydrogenase, EC 1.6.1.3
   NAD+ + NADPH => NADH + NADP+  (cytosol)
   Genes: WP_046176649.1

7. Nitrate reductase (Ubiquinol-8)
   2 H+ [cytosol] + Nitrate [cytosol] + Ubiquinol-8 [cytosol] => H2O [cytosol] + Nitrite [cytosol] + Ubiquinone-8 [cytosol] + 2 H+ [extracellular space]

8. QRr
   H+ + NADPH + Ubiquinone => NADP+ + Ubiquinol  (cytosol)
   Genes: WP_046176024.1

9. Thioredoxin reductase (NADPH), EC 1.8.1.9
   H+ + NADPH + Oxidized thioredoxin => NADP+ + Reduced thioredoxin  (cytosol)
   Genes: WP_046174125.1 or WP_046174315.1 or WP_046174360.1 or WP_046174388.1 or WP_046175612.1 or WP_046175731.1 or WP_046176649.1

10. Glycerol-3-phosphate dehydrogenase (menaquinone-8)
   Glycerol 3-phosphate + Menaquinone 8 => Dihydroxyacetone phosphate + Menaquinol 8  (cytosol)
   Genes: WP_046174972.1

11. Nitrate reductase (Menaquinol-8)
   2 H+ [cytosol] + Menaquinol 8 [cytosol] + Nitrate [cytosol] => H2O [cytosol] + Menaquinone 8 [cytosol] + Nitrite [cytosol] + 2 H+ [extracellular space]

12. L-Lactate dehydrogenase (menaquinone), EC 1.1.2.3
   L-Lactate + Menaquinone 8 => Menaquinol 8 + Pyruvate  (cytosol)
   Genes: WP_046175659.1 and WP_046175660.1 and WP_046175661.1

13. NADH dehydrogenase (menaquinone-8 & 0 protons)
   H+ + Menaquinone 8 + NADH => Menaquinol 8 + NAD+  (cytosol)
   Genes: WP_046174203.1

14. NADPH Quinone Reductase (Menaquinone-8)
   H+ + Menaquinone 8 + NADPH => Menaquinol 8 + NADP+  (cytosol)
   Genes: WP_046174203.1

Genes: WP_046174972.1, WP_046175952.1, WP_046175659.1, WP_046175660.1, WP_046175661.1, WP_046174203.1, WP_046176024.1, WP_046176649.1, WP_046174125.1, WP_046174315.1, WP_046174360.1, WP_046174388.1, WP_046175612.1, WP_046175731.1